Pentose and glucuronate interconversions in Naumovozyma castellii
Subsystem of Naumovozyma_castellii (Yeast-Species-GEMs, models), a genome-scale metabolic model of Naumovozyma castellii. It holds 14 reactions and 20 genes.

reaction | equation | compartment | EC | gene rule | PMID
r_0164: alcohol dehydrogenase (glycerol, NADP) | D-glyceraldehyde + H+ + NADPH → glycerol + NADP(+) | cytoplasm | 1.1.1.-, 1.1.1.21 | G0V6X6_NAUCC or G0VJ37_NAUCC or G0VII4_NAUCC | -
r_0168: aldehyde dehydrogenase (2-methylbutanol, NADP) | 2-methylbutanal + H+ + NADPH → 2-methylbutanol + NADP(+) | cytoplasm | 1.1.1.-, 1.1.1.2 | NCAS0C03020 or NCAS0D01220 or G0VJ37_NAUCC | -
r_0171: aldehyde dehydrogenase (2-phenylethanol, NADP) | H+ + NADPH + phenylacetaldehyde → 2-phenylethanol + NADP(+) | cytoplasm | 1.1.1.2 | NCAS0C03020 or NCAS0D01220 | -
r_0181: aldehyde dehydrogenase (isoamyl alcohol, NADP) | 3-methylbutanal + H+ + NADPH → isoamylol + NADP(+) | cytoplasm | 1.1.1.2 | NCAS0C03020 or NCAS0D01220 | -
r_0184: aldehyde dehydrogenase (isobutyl alcohol, NADP) | H+ + isobutyraldehyde + NADPH → isobutanol + NADP(+) | cytoplasm | 1.1.1.2 | NCAS0C03020 or NCAS0D01220 | -
r_0205: arabinose reductase | H+ + L-arabinose + NADPH → L-arabinitol + NADP(+) | cytoplasm | 1.1.1.-, 1.1.1.21 | G0V6X6_NAUCC or G0VII4_NAUCC | -
r_0323: D-sorbitol dehydrogenase (D-fructose producing) | D-glucitol + NAD → D-fructose + H+ + NADH | cytoplasm | 1.1.1.14 | G0VKH6_NAUCC | -
r_0688: L-lactaldehyde:NADP+ 1-oxidoreductase | H+ + methylglyoxal + NADPH → (S)-lactaldehyde + NADP(+) | cytoplasm | 1.1.1.-, 1.1.1.21, 1.1.1.265, 1.1.1.283 | NCAS0D03480 or Naumovozyma_castellii@Seq_1452 or G0V6X6_NAUCC or NCAS0A03090 or NCAS0C05270 or NCAS0G03820 or NCAS0D02420 or NCAS0H00790 or NCAS0A03400 or NCAS0D04850 or NCAS0A07210 or NCAS0C05980 or G0VII4_NAUCC | -
r_0691: L-sorbitol dehydrogenase (L-sorbose-producing) | L-glucitol + NAD → H+ + L-sorbose + NADH | cytoplasm | 1.1.1.14 | G0VKH6_NAUCC | -
r_0984: ribulose 5-phosphate 3-epimerase | D-ribulose 5-phosphate ⇌ D-xylulose 5-phosphate | cytoplasm | 5.1.3.1 | G0V7S8_NAUCC | -
r_1084: UTP-glucose-1-phosphate uridylyltransferase | D-glucose 1-phosphate + H+ + UTP ⇌ diphosphate + UDP-D-glucose | cytoplasm | 2.7.7.9 | NCAS0A12570 | -
r_1093: xylose reductase | D-xylose + H+ + NADPH → NADP(+) + xylitol | cytoplasm | 1.1.1.-, 1.1.1.21 | G0V6X6_NAUCC or G0VII4_NAUCC | -
r_1092: xylitol dehydrogenase (D-xyulose-forming) | NAD + xylitol → D-xylulose + H+ + NADH | cytoplasm | 1.1.1.9 | G0VKH6_NAUCC | -
r_1094: xylulokinase | ATP + D-xylulose → ADP + D-xylulose 5-phosphate + H+ | cytoplasm | 2.7.1.17 | G0V727_NAUCC | -

Genes: G0V6X6_NAUCC, G0VJ37_NAUCC, G0VII4_NAUCC, NCAS0C03020, NCAS0D01220, G0VKH6_NAUCC, NCAS0D03480, Naumovozyma_castellii@Seq_1452, NCAS0A03090, NCAS0C05270, NCAS0G03820, NCAS0D02420, NCAS0H00790, NCAS0A03400, NCAS0D04850, NCAS0A07210, NCAS0C05980, G0V7S8_NAUCC, NCAS0A12570, G0V727_NAUCC